Methionine Metabolism in Erythrobacter citreus LAMA 915
Subsystem of EMBL GEMs Erythrobacter citreus LAMA 915, a genome-scale metabolic model of Erythrobacter citreus LAMA 915. It holds 15 reactions and 13 genes.
The model file names no subsystems; reactions are grouped by the subsystem or pathway that their identifiers have in BiGG, VMH, KEGG or MetaCyc, so a group may be only a fragment of its pathway.

1. Cystathionine b-lyase, EC 4.4.1.8
   L-Cystathionine + H2O -> L-Homocysteine + Ammonium + Pyruvate  (cytosol)
   Genes: WP_050600198.1

2. Adenosylhomocysteinase, EC 3.3.1.1
   S-Adenosyl-L-homocysteine + H2O <-> Adenosine + L-Homocysteine  (cytosol)
   Genes: ahcY [WP_050599916_1]

3. Methionine synthase, EC 2.1.1.13
   5-Methyltetrahydrofolate + L-Homocysteine -> H+ + L-Methionine + 5,6,7,8-Tetrahydrofolate  (cytosol)
   Genes: WP_050600944.1

4. Methionine adenosyltransferase, EC 2.5.1.6
   ATP + H2O + L-Methionine -> S-Adenosyl-L-methionine + Phosphate + Diphosphate  (cytosol)
   Genes: WP_050601729.1

5. Cytosine 5 methyltransferase, EC 2.1.1.37
   S-Adenosyl-L-methionine + Cytosine <-> S-Adenosyl-L-homocysteine + H+ + 5-Methylcytosine  (cytosol)

6. Methionine g lyase, EC 4.4.1.11
   H2O + L-Methionine -> 2-Oxobutanoate + Ammonium + Methanethiol  (cytosol)
   Genes: WP_050600988.1

7. Methionine oxidation (spontaneous)
   Hydrogen peroxide + L-Methionine -> H2O + L-Methionine Sulfoxide  (cytosol)
   Genes: none (spontaneous)

8. L-methionine-S-oxide reductase, EC 1.8.4.14
   L-Methionine Sulfoxide + Reduced thioredoxin -> H2O + L-Methionine + Oxidized thioredoxin  (cytosol)
   Genes: WP_050599738.1 or WP_050601559.1 or (WP_050599728.1 and WP_050601700.1) or (WP_050599910.1 and WP_050601559.1)

9. Methionine oxidation 2 (spontaneous)
   Hydrogen peroxide + L-Methionine -> H2O + L-methionine-R-sulfoxide  (cytosol)
   Genes: none (spontaneous)

10. L-methionine-R-sulfoxide reductase, EC 1.8.4.14
   L-methionine-R-sulfoxide + Reduced thioredoxin -> H2O + L-Methionine + Oxidized thioredoxin  (cytosol)
   Genes: WP_050599738.1 or (WP_050599738.1 and WP_050599910.1) or (WP_050599738.1 and WP_050601700.1)

11. METS, EC 2.1.1.13
   5-Methyltetrahydrofolate + L-Homocysteine -> L-Methionine + 5,6,7,8-Tetrahydrofolate  (cytosol)
   Genes: WP_050600944.1

12. Homoserine O trans acetylase, EC 2.3.1.31
   Acetyl-CoA + L-Homoserine <-> CoA + O Acetyl L homoserine  (cytosol)
   Genes: WP_050599980.1 or (WP_050599482.1 and metX [WP_050599483_1])

13. O acetylhomoserine  thiol  lyase, EC 2.5.1.49
   Hydrogen sulfide + O Acetyl L homoserine -> Acetate + H+ + L-Homocysteine  (cytosol)
   Genes: WP_050599980.1

14. Homoserine O-succinyltransferase, EC 2.3.1.46
   L-Homoserine + Succinyl-CoA -> CoA + O-Succinyl-L-homoserine  (cytosol)

15. O-succinylhomoserine lyase (H2S), EC 2.5.1.48
   Hydrogen sulfide + O-Succinyl-L-homoserine -> H+ + L-Homocysteine + Succinate  (cytosol)
   Genes: WP_050599980.1

Genes: ahcY, WP_050599980.1, WP_050600198.1, WP_050599482.1, metX, WP_050601729.1, WP_050600988.1, WP_050600944.1, WP_050599738.1, WP_050601559.1, WP_050599728.1, WP_050601700.1, WP_050599910.1